Gut microbiome atlas model msp_0721: Galactose metabolism
Organism: unclassified Bacteroides (metagenomic species pangenome msp_0721)
19 reactions.
The model file names no subsystems; reactions are grouped by the subsystem or pathway that their identifiers have in BiGG, VMH, KEGG or MetaCyc, so a group may be only a fragment of its pathway.

- UDP-glucose <-> UDP-galactose in the cytosol. UDPglucose 4-epimerase (EC 5.1.3.2), no gene assigned.
- UDP-galactose <-> UDP-D-galacto-1,4-furanose in the cytosol. UDP-D-galactopyranose furanomutase (EC 5.4.99.9), no gene assigned.
- UDP-glucose + D-Galactose 1-phosphate <-> UDP-galactose + Glucose-1-phosphate in the cytosol. UDPglucose:alpha-D-galactose-1-phosphate uridylyltransferase (EC 2.7.7.12), no gene assigned.
- H2O + Galactosylglycerol -> Glycerol + Galactose in the cytosol. Galactosylglycerol galactohydrolase (EC 3.2.1.22), no gene assigned.
- ATP + Galactose -> ADP + D-Galactose 1-phosphate in the cytosol. ATP:D-galactose 1-phosphotransferase (EC 2.7.1.6), no gene assigned.
- NADH + H+ + Galactose <-> NAD + Dulcose in the cytosol. D-Galactose:NAD+ 1-oxidoreductase (EC 1.1.1.21), no gene assigned.
- NADPH + H+ + Galactose <-> NADP + Dulcose in the cytosol. D-Galactose:NADP+ 1-oxidoreductase (EC 1.1.1.21), no gene assigned.
- H2O + Galactinol -> Galactose + L-Inositol in the cytosol. 1-alpha-D-Galactosyl-myo-inositol galactohydrolase (EC 3.2.1.22), no gene assigned.
- H2O + Epimelibiose -> Galactose + D-Mannose in the cytosol. Epimelibiose galactohydrolase (EC 3.2.1.22), no gene assigned.
- H2O + Melibiitol -> Galactose + Sorbitol in the cytosol. Melibiitol galactohydrolase (EC 3.2.1.22), no gene assigned.
- ATP + D-Tagatose 6-phosphate -> ADP + D-Tagatose 1,6-biphosphate in the cytosol. ATP:D-tagatose-6-phosphate 1-phosphotransferase (EC 2.7.1.11, 2.7.1.144, 2.7.1.145, 2.7.1.56), no gene assigned.
- ITP + D-Tagatose 6-phosphate <-> IDP + D-Tagatose 1,6-biphosphate in the cytosol. ITP:D-Tagatose 6-phosphate 1-phosphotransferase (EC 2.7.1.11), no gene assigned.
- CTP + D-Tagatose 6-phosphate -> CDP + D-Tagatose 1,6-biphosphate in the cytosol. CTP:D-Tagatose 6-phosphate 1-phosphotransferase (EC 2.7.1.11), no gene assigned.
- UTP + D-Tagatose 6-phosphate -> UDP + D-Tagatose 1,6-biphosphate in the cytosol. UTP:D-Tagatose 6-phosphate 1-phosphotransferase (EC 2.7.1.11), no gene assigned.
- H2O + Stachyose -> Galactose + Melitose in the cytosol. a-galactosidase (stachyose) (EC 3.2.1.22), no gene assigned.
- H2O + Melitose -> Sucrose + Galactose in the cytosol. Raffinose galactohydrolase (EC 3.2.1.22), no gene assigned.
- H2O + Sucrose -> D-Glucose + D-Fructose in the cytosol. alpha-D-Glucoside glucohydrolase (EC 3.2.1.20, 3.2.1.26, 3.2.1.48), no gene assigned.
- H2O + Manninotriose -> Galactose + Melibiose in the cytosol. rxn03838 (EC 3.2.1.22), no gene assigned.
- H2O + Melibiose -> D-Glucose + Galactose in the cytosol. alpha-D-Glucoside glucohydrolase (EC 3.2.1.20, 3.2.1.22), no gene assigned.